Organism: Paraburkholderia bryophila. Proteins placed by automatic annotation (unreviewed entries).

Sub-pathway: (S)-allantoin from urate
Step 3 of 3: 2-oxo-4-hydroxy-4-carboxy-5-ureidoimidazoline decarboxylase (EC 4.1.1.97). Genes: GGD40_000062 (A0A7Z0B505)
  5-hydroxy-2-oxo-4-ureido-2,5-dihydro-1H-imidazole-5-carboxylate + H(+) = (S)-allantoin + CO2 [RHEA:26301]

Pathway: urate degradation (purine metabolism) in Paraburkholderia bryophila.
